# Apoptosis - fly - Anarhichas minor (spotted wolffish)
KEGG pathway amir04214
Organism: Anarhichas minor (spotted wolffish) (Eukaryotes > Animals > Fishes > other Teleostei)
Derived from the reference map by orthology, which does not show that the pathway is active here.
Only part of this genome's gene assignments is listed here.
Class: Cellular Processes > Cell growth and death

## Interactions and regulation (reference wiring, genes placed by orthology)
  elf1 induces expression of casp7.
  casp7 inhibits parp1.
  egfra activates kras/142944981 [KRAS].
  kras/142944981 [KRAS] activates braf.
  braf activates mapk3/mapk1.
  map3k5 indirectly activates mapk8a group (mapk8a, mapk10, mapk8b, mapk9).
  mapk8a group activates jun by phosphorylation.
  atr activates tp63.
  traf6 activates the complex of tab2 + map3k7.
  map3k7 activates map2k7 by phosphorylation.
  map2k7 activates mapk8a group by phosphorylation.

## Genes
  apaf1 (142970939): apoptotic protease-activating factor [K02084]
  traf6 (142934290): TNF receptor-associated factor 6 [K03175; EC 2.3.2.27]
  prdx4 (142960029): peroxiredoxin 2/4 [K03386; EC 1.11.1.24]
  egfra (142956324): epidermal growth factor receptor [K04361; EC 2.7.10.1]
  braf (142931878): B-Raf proto-oncogene serine/threonine-protein kinase [K04365; EC 2.7.11.1]
  mapk3 (142944995): mitogen-activated protein kinase 1/3 [K04371; EC 2.7.11.24]
  mapk1 (142964328): mitogen-activated protein kinase 1/3 [K04371; EC 2.7.11.24]
  casp7 (142951890): caspase 7 [K04397; EC 3.4.22.60]
  tab2 (142942010): TAK1-binding protein 2 [K04404]
  map3k5 (142941675): mitogen-activated protein kinase kinase kinase 5 [K04426; EC 2.7.11.25]
  map3k7 (142941678): mitogen-activated protein kinase kinase kinase 7 [K04427; EC 2.7.11.25]
  map2k7 (142948326): mitogen-activated protein kinase kinase 7 [K04431; EC 2.7.12.2]
  mapk8a (142932716): mitogen-activated protein kinase 8/9/10 (c-Jun N-terminal kinase) [K04440; EC 2.7.11.24]
  mapk10 (142946468): mitogen-activated protein kinase 8/9/10 (c-Jun N-terminal kinase) [K04440; EC 2.7.11.24]
  mapk8b (142951546): mitogen-activated protein kinase 8/9/10 (c-Jun N-terminal kinase) [K04440; EC 2.7.11.24]
  mapk9 (142962709): mitogen-activated protein kinase 8/9/10 (c-Jun N-terminal kinase) [K04440; EC 2.7.11.24]
  jun (142946324): transcription factor AP-1 [K04448]
  aifm1 (142960226): apoptosis-inducing factor 1 [K04727; EC 1.-.-.-]
  mfn2 (142938485): mitofusin 2 [K06030; EC 3.6.5.-]
  atr (142968371): serine/threonine-protein kinase ATR [K06640; EC 2.7.11.1]
  142944981: GTPase KRas [K07827]
  kras (142947358): GTPase KRas [K07827]
  rhot1a (142944923): mitochondrial Rho GTPase 1 [K07870; EC 3.6.5.-]
  rhot1b (142948293): mitochondrial Rho GTPase 1 [K07870; EC 3.6.5.-]
  142967966: HtrA serine peptidase 2 [K08669; EC 3.4.21.108]
  lats1 (142941707): serine/threonine-protein kinase LATS1/2 [K08791; EC 2.7.11.1]
  lats2 (142970913): serine/threonine-protein kinase LATS1/2 [K08791; EC 2.7.11.1]
  eif2ak3 (142967804): eukaryotic translation initiation factor 2-alpha kinase 3 [K08860; EC 2.7.11.1]
  elf1 (142962542): E74-like factor 1/2/4 [K09428]
  tp63 (142939727): tumor protein p63 [K10149]
  birc6 (142932721): baculoviral IAP repeat-containing protein 6 (apollon) [K10586; EC 2.3.2.23]
  sav1 (142968631): scaffold protein salvador [K16686]
  parp1 (142942150): poly [ADP-ribose] polymerase 1 [K24070; EC 2.4.2.30]
